Organism: Aliiruegeria lutimaris. Proteins placed by automatic annotation (unreviewed entries).

Other members. Genes: SAMN04488026_10472 (A0A1G9DDS2)

Pathway: alginate biosynthesis (glycan biosynthesis) in Aliiruegeria lutimaris.
